# Protein biosynthesis > aminoacyl-tRNA synthetase activities > phenylalanine-tRNA ligase heterodimer

Organism: Trochodendron aralioides
Source: MapMan bin assignment (PLAZA 5.0)

Protein biosynthesis > aminoacyl-tRNA synthetase activities > phenylalanine-tRNA ligase heterodimer > subunit alpha (2):
- TAR376G1017
- TAR628G1064

Protein biosynthesis > aminoacyl-tRNA synthetase activities > phenylalanine-tRNA ligase heterodimer > subunit beta (1):
- TAR622G1091

Identifier: 17.2.16
Parent bin: Protein biosynthesis > aminoacyl-tRNA synthetase activities
Child terms with annotated genes: Protein biosynthesis > aminoacyl-tRNA synthetase activities > phenylalanine-tRNA ligase heterodimer > subunit alpha (2); Protein biosynthesis > aminoacyl-tRNA synthetase activities > phenylalanine-tRNA ligase heterodimer > subunit beta (1)
